Pathway: ABC transporters - Nocardiopsis flavescens
KEGG pathway nfe02010
Organism: Nocardiopsis flavescens (Prokaryotes > Bacteria > Actinomycetota > Nocardiopsis)
The steps and any description are KEGG's general ones. This genome's genes are matched to them by orthology.
Only part of this genome's gene assignments is listed here.
Class: Environmental Information Processing > Membrane transport

Interactions and regulation (reference wiring, genes placed by orthology)
  Orthophosphate is linked to the complex of pstB/HUT17_02770 [pstB] + pstA + pstS (relation type not given).
  L-Valine/L-Leucine/L-Isoleucine is linked to HUT17_00310 [livH] (relation type not given).
  Coelichelin/Fe-enterobactin is linked to fepB (relation type not given).
  AI-2/D-Ribose/D-Xylose is linked to HUT17_04400 [rbsA] (relation type not given).

Genes
  HUT17_00310: branched-chain amino acid ABC transporter permease [K01997]
  pstB (HUT17_01400): phosphate ABC transporter ATP-binding protein [K02036; EC 7.3.2.1]
  HUT17_02770: phosphate ABC transporter ATP-binding protein [K02036; EC 7.3.2.1]
  pstA (HUT17_01380): phosphate transport system permease protein [K02038]
  pstA (HUT17_02775): phosphate transport system permease protein [K02038]
  pstS (HUT17_01390): phosphate transport system substrate-binding protein [K02040]
  HUT17_04400: sugar ABC transporter ATP-binding protein [K10441; EC 7.5.2.7]
  fepB (HUT17_03395): ferric enterobactin transport system substrate-binding protein [K23185]
